One subsystem of Gut microbiome atlas model msp_2014, a genome-scale metabolic model of unclassified Ruminococcaceae (metagenomic species pangenome msp_2014): 9 reactions.
The model file names no subsystems; reactions are grouped by the subsystem or pathway that their identifiers have in BiGG, VMH, KEGG or MetaCyc, so a group may be only a fragment of its pathway.

reaction | equation | compartment | EC | gene rule | PMID
Acetyl-CoA:carbon-dioxide ligase (ADP-forming) | ATP + Acetyl-CoA + H2CO3 <-> ADP + Phosphate + H+ + Malonyl-CoA | cytosol | 6.4.1.2 | - | -
(3R)-3-Hydroxypalmitoyl-[acyl-carrier-protein]:NADP+ oxidoreductase | NADPH + H+ + 3-oxohexadecanoyl-acp -> NADP + R-3-hydroxypalmitoyl-acyl-carrierprotein- | cytosol | 1.1.1.100, 2.3.1.85, 2.3.1.86 | - | -
(3R)-3-Hydroxyhexanoyl-[acyl-carrier-protein]:NADP+ oxidoreductase | NADPH + H+ + 3-Oxohexanoyl-[acp] -> NADP + D-3-Hydroxyhexanoyl-[acp] | cytosol | 1.1.1.100, 2.3.1.85, 2.3.1.86 | - | -
(3R)-3-Hydroxydecanoyl-[acyl-carrier-protein]:NADP+ oxidoreductase | NADPH + H+ + 3-oxodecanoyl-acp -> NADP + (R)-3-Hydroxydecanoyl-[acyl-carrier protein] | cytosol | 1.1.1.100, 2.3.1.85, 2.3.1.86 | - | -
(3R)-3-Hydroxybutanoyl-[acyl-carrier protein]:NADP+ oxidoreductase | NADP + (R)-3-Hydroxybutanoyl-[acyl-carrier protein] <-> NADPH + H+ + Acetoacetyl-ACP | cytosol | 1.1.1.100, 2.3.1.85, 2.3.1.86 | - | -
(3R)-3-Hydroxydodecanoyl-[acyl-carrier-protein]:NADP+ oxidoreductase | NADPH + H+ + 3-oxododecanoyl-acp -> NADP + D-3-Hydroxydodecanoyl-[acp] | cytosol | 1.1.1.100, 2.3.1.85, 2.3.1.86 | - | -
(3R)-3-Hydroxyoctanoyl-[acyl-carrier-protein]:NADP+ oxidoreductase | NADPH + H+ + 3-oxooctanoyl-acp -> NADP + (R)-3-Hydroxyoctanoyl-[acyl-carrier protein] | cytosol | 1.1.1.100, 2.3.1.85, 2.3.1.86 | - | -
(3R)-3-Hydroxytetradecanoyl-[acyl-carrier-protein]:NADP+ | NADPH + H+ + 3-oxotetradecanoyl-acp -> NADP + HMA | cytosol | 1.1.1.100, 2.3.1.85, 2.3.1.86 | - | -
3oxoacyl-acp reductase (c18:0) | NADPH + H+ + 3-Oxostearoyl-[acp] -> NADP + 3-Hydroxystearoyl-[acp] | cytosol | 1.1.1.100 | - | -

Subsystem: Fatty acid biosynthesis